[NiFe] hydrogenase maturation in Trichloromonas acetexigens

Class: Protein modification. Proteins placed by automatic annotation (unreviewed entries).

Member. Genes: hypF (FL622_09365, A0A550JDK8)
  C-terminal L-cysteinyl-[HypE protein] + carbamoyl phosphate + ATP + H2O = C-terminal S-carboxamide-L-cysteinyl-[HypE protein] + AMP + phosphate + diphosphate + H(+) [RHEA:55636]
